Fatty acid beta-oxidation in Planococcus glaciei

Class: Lipid metabolism. Proteins placed by automatic annotation (unreviewed entries).

Member: 3-hydroxyacyl-CoA dehydrogenase (EC 1.1.1.35). Genes: HF394_13235 (A0A7H8QDC0)
  a (3S)-3-hydroxyacyl-CoA + NAD(+) = a 3-oxoacyl-CoA + NADH + H(+) [RHEA:22432]
